Photosynthesis > photophosphorylation > photosystem I > PS-I complex > component PsaE
Glycine max, MapMan bin assignment (MapMan store resource 533)

Identifier: 1.1.4.2.5
Parent bin: Photosynthesis > photophosphorylation > photosystem I > PS-I complex

Genes assigned to this bin (4):
LOC100811078, LOC100499814, LOC100526993, LOC100500098
